Organism: Avicennia marina
Source: MapMan bin assignment (PLAZA 5.0)

4-epimerase (4):
MSTRG.12268 MSTRG.16320 MSTRG.6608 MSTRG.7570

Salvage (3):
MSTRG.25768, MSTRG.11818, MSTRG.10465

Mutase (10):
MSTRG.11265, MSTRG.13454, MSTRG.2300, MSTRG.23861, MSTRG.2978, MSTRG.349, MSTRG.4608, MSTRG.771, MSTRG.9333, MSTRG.9589

MapMan bin: Carbohydrate metabolism > nucleotide sugar biosynthesis > UDP-L-arabinose biosynthesis
Identifier: 3.13.7
Parent bin: Carbohydrate metabolism > nucleotide sugar biosynthesis
Child terms with annotated genes: Carbohydrate metabolism > nucleotide sugar biosynthesis > UDP-L-arabinose biosynthesis > UDP-D-xylose 4-epimerase (4); Carbohydrate metabolism > nucleotide sugar biosynthesis > UDP-L-arabinose biosynthesis > salvage biosynthesis (3); Carbohydrate metabolism > nucleotide sugar biosynthesis > UDP-L-arabinose biosynthesis > UDP-L-arabinose mutase (10)
